Predicted complex EIF4A1-EIF4A2-IBA57
Organism: Homo sapiens
Complex Portal accession: CPX-17325

Components:
1. EIF4A1 (Eukaryotic initiation factor 4A-I, UniProt P60842)
2. EIF4A2 (Eukaryotic initiation factor 4A-II, UniProt Q14240)
3. IBA57 (Iron-sulfur cluster assembly factor IBA57, mitochondrial, UniProt Q5T440)

hu.MAP: huMAP3_04703.1
Evidence: machine learning method evidence used in automatic assertion (ECO:0008004)